Pathway: Terpenoid backbone biosynthesis - Halorussus limi
KEGG pathway halx00900
Organism: Halorussus limi (Prokaryotes > Archaea > Methanobacteriota > Halorussus)
Genes are placed on KEGG's reference pathway by orthology. The organism may not use every step.
Class: Metabolism > Metabolism of terpenoids and polyketides

Terpenoids, also known as isoprenoids, are a large class of natural products consisting of isoprene (C5) units. There are two biosynthetic pathways, the mevalonate pathway and the non-mevalonate pathway or the MEP/DOXP pathway, for the terpenoid building blocks: isopentenyl diphosphate (IPP) and dimethylallyl diphosphate (DMAPP). The action of prenyltransferases then generates higher-order building blocks: geranyl diphosphate (GPP), farsenyl diphosphate (FPP), and geranylgeranyl diphosphate (GGPP), which are the precursors of monoterpenoids (C10), sesquiterpenoids (C15), and diterpenoids (C20), respectively. Condensation of these building blocks gives rise to the precursors of sterols (C30) and carotenoids (C40). The MEP/DOXP pathway is absent in higher animals and fungi, but in green plants the MEP/DOXP and mevalonate pathways co-exist in separate cellular compartments. The MEP/DOXP pathway, operating in the plastids, is responsible for the formation of essential oil monoterpenes and linalyl acetate, some sesquiterpenes, diterpenes, and carotenoids and phytol. The mevalonate pathway, operating in the cytosol, gives rise to triterpenes, sterols, and most sesquiterpenes.

[C5 isoprenoid biosynthesis, mevalonate pathway, archaea (module M00849, complete in this genome)]
Step 1: Acetyl-CoA <=> Acetoacetyl-CoA. 2 Acetyl-CoA <=> CoA + Acetoacetyl-CoA (R00238, EC 2.3.1.9). Catalysed by acetyl-CoA C-acetyltransferase: M0R89_14495, M0R89_16945, M0R89_17155.
Step 2: Acetoacetyl-CoA + Acetyl-CoA => (S)-3-Hydroxy-3-methylglutaryl-CoA. (S)-3-Hydroxy-3-methylglutaryl-CoA + CoA <=> Acetyl-CoA + H2O + Acetoacetyl-CoA (R01978, EC 2.3.3.10). Catalysed by hydroxymethylglutaryl-CoA synthase: M0R89_01515, M0R89_17160.
Step 3: (S)-3-Hydroxy-3-methylglutaryl-CoA => (R)-Mevalonate. (R)-Mevalonate + CoA + 2 NADP+ <=> (S)-3-Hydroxy-3-methylglutaryl-CoA + 2 NADPH + 2 H+ (R02082, EC 1.1.1.34). Catalysed by hydroxymethylglutaryl-CoA reductase (NADPH): hmgA (M0R89_03720).
Step 4: (R)-Mevalonate => (R)-5-Phosphomevalonate. ATP + (R)-Mevalonate <=> ADP + (R)-5-Phosphomevalonate (R02245, EC 2.7.1.36). Catalysed by mevalonate kinase: mvk (M0R89_16925).
Step 5: (R)-5-Phosphomevalonate => trans-Anhydromevalonate 5-phosphate. Reaction R12894. No gene is listed for this step.
Step 6: trans-Anhydromevalonate 5-phosphate => Isopentenyl phosphate. Reaction R12895. No gene is listed for this step.
* Alternative to steps 5-6: (R)-5-Phosphomevalonate => Isopentenyl phosphate. (R)-5-Phosphomevalonate + ATP <=> Isopentenyl phosphate + ADP + Orthophosphate + CO2 (R10561, EC 4.1.1.99). Catalysed by phosphomevalonate decarboxylase: mvaD (M0R89_12935).
Step 7: From the product of step 3: (R)-Mevalonate => (R)-Mevalonate 3-phosphate. Reaction R10779. No gene is listed for this step.
Step 8: (R)-Mevalonate 3-phosphate => (R)-Mevalonate 3,5-bisphosphate. Reaction R10780. No gene is listed for this step.
Step 9: (R)-Mevalonate 3,5-bisphosphate => Isopentenyl phosphate. Reaction R10781. No gene is listed for this step.
Step 10: Isopentenyl phosphate => Isopentenyl diphosphate. ATP + Isopentenyl phosphate <=> ADP + Isopentenyl diphosphate (R10093, EC 2.7.4.26). Catalysed by isopentenyl phosphate kinase: M0R89_16920.
Step 11: Isopentenyl diphosphate <=> Dimethylallyl diphosphate (R01123, EC 5.3.3.2). Catalysed by isopentenyl-diphosphate Delta-isomerase: M0R89_03240, fni (M0R89_20230).

[C10-C20 isoprenoid biosynthesis, bacteria (module M00364, complete in this genome)]
Step 1: Dimethylallyl diphosphate + Isopentenyl diphosphate => Geranyl diphosphate. Dimethylallyl diphosphate + Isopentenyl diphosphate <=> Diphosphate + Geranyl diphosphate (R01658, EC 2.5.1.1). Catalysed by geranylgeranyl diphosphate synthase, type I: M0R89_07120, M0R89_15960.
Step 2: Geranyl diphosphate + Isopentenyl diphosphate => trans,trans-Farnesyl diphosphate. Geranyl diphosphate + Isopentenyl diphosphate <=> Diphosphate + trans,trans-Farnesyl diphosphate (R02003, EC 2.5.1.10). Catalysed by geranylgeranyl diphosphate synthase, type I: M0R89_07120, M0R89_15960.
Step 3: trans,trans-Farnesyl diphosphate + Isopentenyl diphosphate => Geranylgeranyl diphosphate. trans,trans-Farnesyl diphosphate + Isopentenyl diphosphate <=> Diphosphate + Geranylgeranyl diphosphate (R02061, EC 2.5.1.29). Catalysed by geranylgeranyl diphosphate synthase, type I: M0R89_07120, M0R89_15960.

[Further reactions]
* trans,trans-Farnesyl diphosphate => di-trans,poly-cis-Undecaprenyl diphosphate. trans,trans-Farnesyl diphosphate + 8 Isopentenyl diphosphate <=> di-trans,poly-cis-Undecaprenyl diphosphate + 8 Diphosphate (R06447, EC 2.5.1.31). Catalysed by undecaprenyl diphosphate synthase: M0R89_02075.
* Geranylgeranyl diphosphate => tritrans,heptacis-Undecaprenyl diphosphate. Geranylgeranyl diphosphate + 7 Isopentenyl diphosphate <=> 7 Diphosphate + tritrans,heptacis-Undecaprenyl diphosphate (R09730, EC 2.5.1.89). Catalysed by tritrans,polycis-undecaprenyl-diphosphate synthase [geranylgeranyl-diphosphate specific]: uppS (M0R89_02070).

[Compounds on the reference map, across all species]
Pyruvate; Acetyl-CoA; D-Glyceraldehyde 3-phosphate; Isopentenyl diphosphate; Dimethylallyl diphosphate; Acetoacetyl-CoA; Geranyl diphosphate; Geranylgeranyl diphosphate; (S)-3-Hydroxy-3-methylglutaryl-CoA; (R)-Mevalonate; trans,trans-Farnesyl diphosphate; (R)-5-Phosphomevalonate; (2E,6E)-Farnesol; (R)-5-Diphosphomevalonate; all-trans-Hexaprenyl diphosphate; cis-1,4-Polyisoprene; 2-trans,6-trans-Farnesal; all-trans-Nonaprenyl diphosphate; all-trans-Octaprenyl diphosphate; all-trans-Heptaprenyl diphosphate; Protein C-terminal S-farnesyl-L-cysteine; di-trans,poly-cis-Undecaprenyl diphosphate; Protein C-terminal S-farnesyl-L-cysteine methyl ester; Phytyl diphosphate; ditrans,polycis-Polyprenyl diphosphate; Polyprenol; 2-C-Methyl-D-erythritol 4-phosphate; 4-(Cytidine 5'-diphospho)-2-C-methyl-D-erythritol; 2-Phospho-4-(cytidine 5'-diphospho)-2-C-methyl-D-erythritol; 1-Deoxy-D-xylulose 5-phosphate; 2-C-Methyl-D-erythritol 2,4-cyclodiphosphate; 1-Hydroxy-2-methyl-2-butenyl 4-diphosphate; Isoprene; 2-cis,6-trans-Farnesyl diphosphate; all-trans-Decaprenyl diphosphate; trans,octacis-Decaprenyl diphosphate; Farnesylcysteine; 2-cis,6-cis-Farnesyl diphosphate; tritrans,heptacis-Undecaprenyl diphosphate; trans,polycis-Polyprenyl diphosphate; S-Farnesyl protein; trans,trans-Farnesyl phosphate; Isopentenyl phosphate; (R)-Mevalonate 3-phosphate; (R)-Mevalonate 3,5-bisphosphate; trans-Anhydromevalonate 5-phosphate

[Modules complete in this genome]
* C10-C20 isoprenoid biosynthesis, bacteria (M00364)
* C10-C20 isoprenoid biosynthesis, archaea (M00365)
* C5 isoprenoid biosynthesis, mevalonate pathway, archaea (M00849)

[Related pathways]
* Glycolysis / Gluconeogenesis; Steroid biosynthesis; Ubiquinone and other terpenoid-quinone biosynthesis; Cysteine and methionine metabolism; Carotenoid biosynthesis; Sesquiterpenoid and triterpenoid biosynthesis
